Pathway: Glycerolipid metabolism - Ancylobacter pratisalsi
KEGG pathway apra00561
Organism: Ancylobacter pratisalsi (Prokaryotes > Bacteria > Alphaproteobacteria > Ancylobacter)
The steps and any description are KEGG's general ones. This genome's genes are matched to them by orthology.
Class: Metabolism > Lipid metabolism

[Reactions]
  1-Acyl-sn-glycerol 3-phosphate => Phosphatidate. Phosphatidate + CoA <=> 1-Acyl-sn-glycerol 3-phosphate + Acyl-CoA (R02241, EC 2.3.1.51). Catalysed by 1-acyl-sn-glycerol-3-phosphate acyltransferase: G3A50_15460.
  Glycerol => sn-Glycerol 3-phosphate. ATP + Glycerol <=> ADP + sn-Glycerol 3-phosphate (R00847, EC 2.7.1.30). Catalysed by glycerol kinase: G3A50_07135, glpK (G3A50_10765).
  Acyl phosphate + sn-Glycerol 3-phosphate => 1-Acyl-sn-glycerol 3-phosphate. Acyl phosphate + sn-Glycerol 3-phosphate <=> 1-Acyl-sn-glycerol 3-phosphate + Orthophosphate (R12241, EC 2.3.1.275). Catalysed by acyl phosphate:glycerol-3-phosphate acyltransferase: plsY (G3A50_00285).
  1,2-Diacyl-sn-glycerol => 1,2-Diacyl-3-alpha-D-glucosyl-sn-glycerol. UDP-glucose + 1,2-Diacyl-sn-glycerol <=> UDP + 1,2-Diacyl-3-alpha-D-glucosyl-sn-glycerol (R10850, EC 2.4.1.337). Catalysed by 1,2-diacylglycerol 3-alpha-glucosyltransferase/glucuronosyltransferase: G3A50_18075.
  Glycerol <=> Glycerone. Glycerol + NAD+ <=> Glycerone + NADH + H+ (R01034, EC 1.1.1.6). Catalysed by glycerol dehydrogenase: G3A50_04905.
  Glycerone => Glycerone phosphate. ATP + Glycerone <=> ADP + Glycerone phosphate (R01011, EC 2.7.1.29). Catalysed by glycerone kinase: G3A50_21505.
  Glycerone => Glycerone phosphate. Phosphoenolpyruvate + Glycerone <=> Pyruvate + Glycerone phosphate (R01012, EC 2.7.1.121). Catalysed by phosphoenolpyruvate---glycerone phosphotransferase subunit DhaK: dhaK (G3A50_00030); phosphoenolpyruvate---glycerone phosphotransferase subunit DhaL: dhaL (G3A50_00005); phosphoenolpyruvate---glycerone phosphotransferase subunit DhaM: G3A50_00010.
  D-Glyceraldehyde <=> D-Glycerate. D-Glyceraldehyde + NAD+ + H2O <=> D-Glycerate + NADH + H+ (R01752, EC 1.2.1.3). Catalysed by aldehyde dehydrogenase (NAD+): G3A50_13020, G3A50_21190.
  D-Glycerate => 2-Phospho-D-glycerate. D-Glycerate + ATP <=> 2-Phospho-D-glycerate + ADP (R08572, EC 2.7.1.165). Catalysed by glycerate 2-kinase: G3A50_06665.
  Glycerol <=> D-Glyceraldehyde. Glycerol + NADP+ <=> D-Glyceraldehyde + NADPH + H+ (R01041, EC 1.1.1.2). Catalysed by alcohol dehydrogenase (NADP+): G3A50_12450, G3A50_14125.
  Acyl-[acyl-carrier protein] => Acyl phosphate. Acyl-[acyl-carrier protein] + Orthophosphate <=> Acyl phosphate + Acyl-carrier protein (R12240, EC 2.3.1.274). Catalysed by phosphate acyltransferase: plsX (G3A50_20800).
